MapMan bin: Solute transport > carrier-mediated transport > APC superfamily > APC family > gamma-aminobutyric acid transporter (GABP)
Species: Pisum sativum
Database: MapMan bin assignment (PLAZA 5.0)
Identifier: 24.2.3.5.3
Parent bin: Solute transport > carrier-mediated transport > APC superfamily > APC family

Genes assigned to this bin (3):
- Psat5g060400
- Psat6g223720
- Psat6g223760
